XMP biosynthesis via salvage pathway in Halomonas organivorans

Class: Purine metabolism. Proteins placed by automatic annotation (unreviewed entries).

Sub-pathway: XMP from xanthine
Step 1 of 1: xanthine phosphoribosyltransferase (EC 2.4.2.22); hypoxanthine phosphoribosyltransferase (EC 2.4.2.8). Genes: gpt (FHR96_001507, A0A7W5G556)
  XMP + diphosphate = xanthine + 5-phospho-alpha-D-ribose 1-diphosphate [RHEA:10800]
  IMP + diphosphate = hypoxanthine + 5-phospho-alpha-D-ribose 1-diphosphate [RHEA:17973]
  GMP + diphosphate = guanine + 5-phospho-alpha-D-ribose 1-diphosphate [RHEA:25424]
